Putative Transporters in Celeribacter neptunius DSM 26471
Subsystem of EMBL GEMs Celeribacter neptunius DSM 26471, a genome-scale metabolic model of Celeribacter neptunius DSM 26471. It holds 4 reactions.
The model file names no subsystems; reactions are grouped by the subsystem or pathway that their identifiers have in BiGG, VMH, KEGG or MetaCyc, so a group may be only a fragment of its pathway.

reaction | equation | compartment | EC | gene rule | PMID
CYNTt2: Cyanate transport via proton symport | Cyanate [extracellular space] + H+ [extracellular space] -> Cyanate [cytosol] + H+ [cytosol] | several | - | - | -
GLCRt2r: D-glucarate transport via proton symport, reversible | D-Glucarate [extracellular space] + H+ [extracellular space] <-> D-Glucarate [cytosol] + H+ [cytosol] | several | - | - | -
HCINNMt2r: 3-hydroxycinnamic acid transport via proton symport, reversible | 3-hydroxycinnamic acid [extracellular space] + H+ [extracellular space] <-> 3-hydroxycinnamic acid [cytosol] + H+ [cytosol] | several | - | - | -
HPPPNt2r: 3-(3-hydroxyphenyl)propionate transport via proton symport, reversible | 3-(3-hydroxy-phenyl)propionate [extracellular space] + H+ [extracellular space] <-> 3-(3-hydroxy-phenyl)propionate [cytosol] + H+ [cytosol] | several | - | - | -